A KEGG organism pathway
Organism: Castanea sativa (European chestnut) (Eukaryotes > Plants > Eudicots > Beech family)
Projected from a reference pathway through KEGG orthologs, so not all of it need apply to this organism.
Only part of this genome's gene assignments is listed here.

[Reaction sequence 1]
1. Lycopene <=> delta-Carotene (R06963, EC 5.5.1.18). Catalysed by lycopene epsilon-cyclase: 142618046.
2. delta-Carotene <=> alpha-Carotene (R06962, EC 5.5.1.19). Catalysed by lycopene beta-cyclase: 142611214.
3. alpha-Carotene => Zeinoxanthin. alpha-Carotene + 2 Reduced ferredoxin + H+ + Oxygen <=> Zeinoxanthin + 2 Oxidized ferredoxin + H2O (R07530, EC 1.14.-.-). Catalysed by beta-ring hydroxylase: 142607385.
4. Zeinoxanthin => Lutein. Zeinoxanthin + [Reduced NADPH---hemoprotein reductase] + Oxygen <=> Lutein + [Oxidized NADPH---hemoprotein reductase] + H2O (R07531, EC 1.14.14.158). Catalysed by carotenoid epsilon hydroxylase: 142609388.

[Reaction sequence 2]
1. Lycopene <=> gamma-Carotene (R05341, EC 5.5.1.19). Catalysed by lycopene beta-cyclase: 142611214.
2. gamma-Carotene <=> beta-Carotene (R03824, EC 5.5.1.19). Catalysed by lycopene beta-cyclase: 142611214.
3. beta-Carotene => beta-Cryptoxanthin. beta-Carotene + 2 Reduced ferredoxin + H+ + Oxygen <=> beta-Cryptoxanthin + 2 Oxidized ferredoxin + H2O (R07558, EC 1.14.-.-). Catalysed by beta-ring hydroxylase: 142607385.
4. beta-Cryptoxanthin => Zeaxanthin. beta-Cryptoxanthin + 2 Reduced ferredoxin + H+ + Oxygen <=> Zeaxanthin + 2 Oxidized ferredoxin + H2O (R07559, EC 1.14.-.-). Catalysed by beta-ring hydroxylase: 142607385.

[Reaction sequence 3 (genes listed for only part of it)]
1. Geranylgeranyl diphosphate => Prephytoene diphosphate. Reaction R02065.
2. Prephytoene diphosphate => 15-cis-Phytoene. Reaction R04218.
3. 15-cis-Phytoene => 15,9'-dicis-Phytofluene. 15-cis-Phytoene + Plastoquinone <=> 15,9'-dicis-Phytofluene + Plastoquinol (R09653, EC 1.3.5.5). Catalysed by 15-cis-phytoene desaturase: 142624372.
4. 15,9'-dicis-Phytofluene => 9,15,9'-tricis-zeta-Carotene. 15,9'-dicis-Phytofluene + Plastoquinone <=> 9,15,9'-tricis-zeta-Carotene + Plastoquinol (R09654, EC 1.3.5.5). Catalysed by 15-cis-phytoene desaturase: 142624372.
5. 9,15,9'-tricis-zeta-Carotene <=> 9,9'-dicis-zeta-Carotene (R09655, EC 5.2.1.12). Catalysed by zeta-carotene isomerase: 142630626.
6. 9,9'-dicis-zeta-Carotene => 7,9,9'-tricis-Neurosporene. 9,9'-dicis-zeta-Carotene + Quinone <=> 7,9,9'-tricis-Neurosporene + Hydroquinone (R09656, EC 1.3.5.6). Catalysed by zeta-carotene desaturase: 142628326.
7. 7,9,9'-tricis-Neurosporene => 7,9,7',9'-tetracis-Lycopene. 7,9,9'-tricis-Neurosporene + Quinone <=> 7,9,7',9'-tetracis-Lycopene + Hydroquinone (R09658, EC 1.3.5.6). Catalysed by zeta-carotene desaturase: 142628326.
8. 7,9,7',9'-tetracis-Lycopene <=> Lycopene (R07512, EC 5.2.1.13). Catalysed by prolycopene isomerase: 142610329.
9. From the product of step 2: 15-cis-Phytoene => all-trans-Phytofluene. Reaction R09692.
10. all-trans-Phytofluene => all-trans-zeta-Carotene. all-trans-Phytofluene + Acceptor <=> all-trans-zeta-Carotene + Reduced acceptor (R04787, EC 1.3.5.5). Catalysed by 15-cis-phytoene desaturase: 142624372.
11. all-trans-zeta-Carotene => all-trans-Neurosporene. all-trans-zeta-Carotene + Reduced acceptor + Oxygen <=> all-trans-Neurosporene + 2 H2O + Acceptor (R04798, EC 1.3.5.6). Catalysed by zeta-carotene desaturase: 142628326.
12. all-trans-Neurosporene => Lycopene. all-trans-Neurosporene + Reduced acceptor + Oxygen <=> Lycopene + Acceptor + 2 H2O (R04800, EC 1.3.5.6). Catalysed by zeta-carotene desaturase: 142628326.

[Reaction sequence 4 (genes listed for only part of it)]
1. Violaxanthin => Antheraxanthin. Violaxanthin + Ascorbate <=> Antheraxanthin + Dehydroascorbate + H2O (R07178, EC 1.23.5.1). Catalysed by violaxanthin de-epoxidase: 142605710.
2. Antheraxanthin => Zeaxanthin. Antheraxanthin + Ascorbate <=> Zeaxanthin + Dehydroascorbate + H2O (R07179, EC 1.23.5.1). Catalysed by violaxanthin de-epoxidase: 142605710.
3. Zeaxanthin => Antheraxanthin. Reaction R06946.
4. Antheraxanthin => Violaxanthin. Reaction R06947.

[Further reactions]
* 15-cis-Phytoene => all-trans-Phytofluene. all-trans-Phytoene + Acceptor <=> all-trans-Phytofluene + Reduced acceptor (R04786, EC 1.3.5.5). Catalysed by 15-cis-phytoene desaturase: 142624372.
* all-trans-Neurosporene <=> beta-Zeacarotene (R04801, EC 5.5.1.19). Catalysed by lycopene beta-cyclase: 142611214.
* beta-Zeacarotene <=> 7,8-Dihydro-beta-carotene (R07856, EC 5.5.1.19). Catalysed by lycopene beta-cyclase: 142611214.
* Abscisate => Abscisic acid glucose ester. Abscisate + UDP-glucose <=> Abscisic acid glucose ester + UDP (R07575, EC 2.4.1.263). Catalysed by abscisate beta-glucosyltransferase: 142642013, 142642388, 142643262.
* delta-Carotene <=> epsilon-Carotene (R07840, EC 5.5.1.18). Catalysed by lycopene epsilon-cyclase: 142618046.
* alpha-Carotene => alpha-Cryptoxanthin. alpha-Carotene + [Reduced NADPH---hemoprotein reductase] + Oxygen <=> alpha-Cryptoxanthin + [Oxidized NADPH---hemoprotein reductase] + H2O (R07850, EC 1.14.14.158). Catalysed by carotenoid epsilon hydroxylase: 142609388.
* beta-Carotene <=> 9-cis-beta-Carotene (R10282, EC 5.2.1.14). Catalysed by beta-carotene isomerase: 142611665.
* 9-cis-beta-Carotene => 9-cis-10'-Apo-beta-carotenal. 9-cis-beta-Carotene + Oxygen <=> 9-cis-10'-Apo-beta-carotenal + beta-Ionone (R10557, EC 1.13.11.68). Catalysed by 9-cis-beta-carotene 9',10'-cleaving dioxygenase: 142617715.
* Carlactone <=> (11R)-Carlactonoic acid (R13560). Catalysed by carlactone C-19 oxidase: 142621690.

The pathway described above: Carotenoid biosynthesis - Castanea sativa (European chestnut)
KEGG pathway csaa00906
Class: Metabolism > Metabolism of terpenoids and polyketides

[Modules complete in this genome]
* Lutein biosynthesis, plants, lycopene => lutein (M01040)
* Zeaxanthin biosynthesis, lycopene => beta-carotene => zeaxanthin (M01045)
